A KEGG organism pathway
Organism: Desulfitobacterium dichloroeliminans (Prokaryotes > Bacteria > Clostridia > Desulfitobacterium)
The steps and any description are KEGG's general ones. This genome's genes are matched to them by orthology.

Reaction sequence 1:
(1) D-Glucose 1-phosphate => dTDP-glucose. dTTP + D-Glucose 1-phosphate <=> Diphosphate + dTDP-glucose (R02328, EC 2.7.7.24). Catalysed by glucose-1-phosphate thymidylyltransferase: Desdi_1484, Desdi_2958.
(2) dTDP-glucose => dTDP-4-oxo-6-deoxy-D-glucose. dTDP-glucose <=> dTDP-4-oxo-6-deoxy-D-glucose + H2O (R06513, EC 4.2.1.46). Catalysed by dTDP-glucose 4,6-dehydratase: Desdi_0658, Desdi_1485, Desdi_1542, Desdi_3169.
(3) dTDP-4-oxo-6-deoxy-D-glucose <=> dTDP-4-dehydro-beta-L-rhamnose (R06514, EC 5.1.3.13). Catalysed by dTDP-4-dehydrorhamnose 3,5-epimerase: Desdi_1486.
(4) dTDP-4-dehydro-beta-L-rhamnose => dTDP-L-rhamnose. dTDP-L-rhamnose + NADP+ <=> dTDP-4-dehydro-beta-L-rhamnose + NADPH + H+ (R02777, EC 1.1.1.133). Catalysed by dTDP-4-dehydrorhamnose reductase: Desdi_1483, Desdi_2896.

The pathway described above: Polyketide sugar unit biosynthesis - Desulfitobacterium dichloroeliminans
KEGG pathway ddl00523
Class: Metabolism > Metabolism of terpenoids and polyketides

Modules complete in this genome:
  dTDP-L-Rha biosynthesis, Glc-1P => dTDP-L-Rha (M00793)
